One subsystem of EMBL GEMs Nocardia acidivorans NBRC 108247, a genome-scale metabolic model of Nocardia acidivorans NBRC 108247: 7 reactions and 1 gene.
The model file names no subsystems; reactions are grouped by the subsystem or pathway that their identifiers have in BiGG, VMH, KEGG or MetaCyc, so a group may be only a fragment of its pathway.

- O2 + Ethanesulfonate + Flavin mononucleotide reduced → Acetaldehyde + FMN + H+ + H2O + Sulfite in the cytosol. FMN dependent monooxygenase  ethanesulfonate, encoded by WP_067565597.1.
- Methanesulfonate + O2 + Flavin mononucleotide reduced → Formaldehyde + FMN + H+ + H2O + Sulfite in the cytosol. FmnRD dependent monooxygenase  methanesulfonate, encoded by WP_067565597.1.
- O2 + Butanesulfonate + Flavin mononucleotide reduced → Butanal + FMN + H+ + H2O + Sulfite in the cytosol. FMN dependent monooxygenase  butanesulfonate, encoded by WP_067565597.1.
- O2 + Flavin mononucleotide reduced + Hexanesulfonate → FMN + H+ + H2O + Sulfite + Hexanal in the cytosol. FMN dependent monooxygenase  hexanesulfonate, encoded by WP_067565597.1.
- O2 + Taurine + Flavin mononucleotide reduced → FMN + H+ + H2O + Sulfite + Aminoacetaldehyde in the cytosol. FMN dependent monooxygenase  taurine, encoded by WP_067565597.1.
- O2 + Flavin mononucleotide reduced + Sulfoacetate → FMN + Glyoxylate + H+ + H2O + Sulfite in the cytosol. FMN dependent monooxygenase  sulfoacetate, encoded by WP_067565597.1.
- O2 + Flavin mononucleotide reduced + Isethionate → FMN + Glycolaldehyde + H+ + H2O + Sulfite in the cytosol. FMN dependent monooxygenase  isethionate, encoded by WP_067565597.1.

Subsystem: Phosphate and sulfur